A KEGG organism pathway
Organism: Taurulus bubalis (long-spined sea-scorpion)
Derived from the reference map by orthology, which does not show that the pathway is active here.
Only part of this genome's gene assignments is listed here.

[Reactions]
D-Glucose => D-Glucose 6-phosphate. ATP + D-Glucose <=> ADP + D-Glucose 6-phosphate (R00299, EC 2.7.1.1). Catalysed by hexokinase: LOC306735501 (306735501), LOC306735973 (306735973), LOC306738319 (306738319), hk2 (306739700), LOC306751883 (306751883).

The pathway described above: Neomycin, kanamycin and gentamicin biosynthesis - Taurulus bubalis (long-spined sea-scorpion)
KEGG pathway tbu00524
Class: Metabolism > Biosynthesis of other secondary metabolites
